Organism: Homo sapiens
Evidence: text mining, prediction, high-throughput screens or automatic expansion of pathway diagrams; not curated as such by hand

Text-mined or predicted regulation:
1. TAL1 (T-cell acute lymphocytic leukemia protein 1) induces transcription of [this gene product] [ExTRI; PMID 14749362, 17964543, 19011221]
2. LMO2 (Rhombotin-2) induces transcription of [this gene product] [ExTRI; PMID 17964543, 24874989]
3. ISL1 (Insulin gene enhancer protein ISL-1) induces transcription of [this gene product] [ExTRI; PMID 23193182]
4. LMX1B (LIM homeobox transcription factor 1-beta) induces transcription of [this gene product] [ExTRI; PMID 10767331]
5. OTX2 (Homeobox protein OTX2) induces transcription of [this gene product] [ExTRI; PMID 10926781]
6. Transcription factors without a cited paper, each regulates transcription of [this gene product]: ATF7, KLF1, KLF13, MAZ, MXI1, MYNN, SMAD5, SOX9, SP4 [ReMap, DoRothEA confidence D]; CEBPA, CTCF, E2F1, E2F4, EGR1, ETS1, FOS, MITF, PRDM14, SPI1, STAT1, TFAP2C [PAZAR, DoRothEA confidence D]; ESR1 [ENCODE-proximal, JASPAR, PAZAR, DoRothEA confidence C]

Target: LDB1
Identifier: Q86U70
Protein name: LIM domain-binding protein 1